Organism: Trochodendron aralioides
Source: MapMan bin assignment (PLAZA 5.0)

Genes assigned to this bin (3):
- TAR365G0807
- TAR633G2811
- TAR636G2667

MapMan bin: Cytoskeleton organisation > actin and tubulin folding > Prefoldin co-chaperone complex > component PFD4
Identifier: 20.3.2.4
Parent bin: Cytoskeleton organisation > actin and tubulin folding > Prefoldin co-chaperone complex
